Protoporphyrin-IX biosynthesis in Methylomusa anaerophila

Class: Porphyrin-containing compound metabolism. Proteins placed by automatic annotation (unreviewed entries).

Sub-pathway: 5-aminolevulinate from L-glutamyl-tRNA(Glu)
Step 1 of 2: glutamyl-tRNA reductase (EC 1.2.1.70). Genes: hemA (MAMMFC1_00904, A0A348AGQ8)
  (S)-4-amino-5-oxopentanoate + tRNA(Glu) + NADP(+) = L-glutamyl-tRNA(Glu) + NADPH + H(+) [RHEA:12344]
Step 2 of 2: glutamate-1-semialdehyde 2,1-aminomutase (EC 5.4.3.8). Genes: hemL (MAMMFC1_00899, A0A348AGQ3)
  (S)-4-amino-5-oxopentanoate = 5-aminolevulinate [RHEA:14265]

Sub-pathway: coproporphyrinogen-III from 5-aminolevulinate
Step 1 of 4: porphobilinogen synthase (EC 4.2.1.24). Genes: hemB (MAMMFC1_00901, A0A348AGQ5)
  2 5-aminolevulinate = porphobilinogen + 2 H2O + H(+) [RHEA:24064]
